IgSF CAM signaling - Penicillium rubens
KEGG pathway pcs04517
Organism: Penicillium rubens (Eukaryotes > Fungi > Ascomycetes > Eurotiomycetes)
The steps and any description are KEGG's general ones. This genome's genes are matched to them by orthology.

Interactions and regulation (reference wiring, genes placed by orthology)
* Key: -> activation, -| inhibition, => induced expression, =| repressed expression, --- binding, -+- dissociation, ..> indirect effect, -/- lost interaction, ... state change.
* N7525_001498 [PAK1] -> N7525_005347 [CDC42]; N7525_009183 [RAC1]
* N7525_000941 [ARF6] -> N7525_009183 [RAC1]
* N7525_004001 [WASL] -> N7525_000911 [ARPC5] group (N7525_000911 [ARPC5], N7525_004031 [ARPC4], N7525_007988 [ARPC3], N7525_000133 [ARPC1A_B], N7525_007115 [ACTR3], N7525_002974 [ACTR2], N7525_010020 [ARPC2]) (indirect effect)
* N7525_007180 [PRKCA] -> N7525_002737 [P38] group (N7525_002737 [P38], N7525_003001 [P38], N7525_003393 [P38], N7525_007426 [P38], N7525_007429 [P38], N7525_007436 [P38]); N7525_006025 [ERK] (indirect effect)

Genes
* N7525_007180: uncharacterized protein [K02677; EC 2.7.11.13]
* N7525_002059: uncharacterized protein [K03083; EC 2.7.11.26]
* N7525_006025: uncharacterized protein [K04371; EC 2.7.11.24]
* N7525_009183: Small GTPase superfamily Rab type [K04392]
* N7525_005347: Small GTPase superfamily Ras type [K04393]
* N7525_001498: uncharacterized protein [K04409; EC 2.7.11.1]
* N7525_002737: uncharacterized protein [K04441; EC 2.7.11.24]
* N7525_003001: uncharacterized protein [K04441; EC 2.7.11.24]
* N7525_003393: uncharacterized protein [K04441; EC 2.7.11.24]
* N7525_007426: uncharacterized protein [K04441; EC 2.7.11.24]
* N7525_007429: Mitogen-activated protein kinase hog1 [K04441; EC 2.7.11.24]
* N7525_007436: mitogen-activated protein kinase HOG1 [K04441; EC 2.7.11.24]
* N7525_000191: uncharacterized protein [K04513]
* N7525_000911: uncharacterized protein [K05754]
* N7525_004031: ARP2/3 complex 20 kDa subunit (P20-ARC) [K05755]
* N7525_007988: uncharacterized protein [K05756]
* N7525_000133: uncharacterized protein [K05757]
* N7525_010020: Arp2/3 complex 34kDa subunit p34-Arc [K05758]
* N7525_000876: uncharacterized protein [K06276; EC 2.7.11.1]
* N7525_002437: uncharacterized protein [K07374]
* N7525_004211: uncharacterized protein [K07374]
* N7525_002679: beta-tubulin [K07375]
* N7525_000941: uncharacterized protein [K07941]
* N7525_008454: uncharacterized protein [K10352]
* N7525_010786: uncharacterized protein [K10418]
* N7525_002974: uncharacterized protein [K17260]
* N7525_007115: uncharacterized protein [K18584]
* N7525_004001: uncharacterized protein [K23612]
